LOC104816538 targets
Tarenaya hassleriana, PlantRegMap

Product: trihelix transcription factor ASIL2
Method: promoter scan with the factor's binding motif, no further support

Genes with the motif in their promoter (1672):
LOC104798385, LOC104798391, LOC104798447, LOC104798451, LOC104798459, LOC104798508, LOC104798516, LOC104798536, LOC104798542, LOC104798563, LOC104798567, LOC104798573, LOC104798589, LOC104798595, LOC104798601, LOC104798636, LOC104798663, LOC104798667, LOC104798681, LOC104798687, LOC104798694, LOC104798740, LOC104798752, LOC104798780, LOC104798785,
LOC104798812, LOC104798822, LOC104798831, LOC104798881, LOC104798883, LOC104798916, LOC104798939, LOC104798952, LOC104798966, LOC104798979, LOC104799010, LOC104799064, LOC104799068, LOC104799069, LOC104799071, LOC104799088, LOC104799103, LOC104799135, LOC104799144, LOC104799164, LOC104799175, LOC104799186, LOC104799196, LOC104799235, LOC104799237,
LOC104799246, LOC104799287, LOC104799301, LOC104799346, LOC104799347, LOC104799430, LOC104799432, LOC104799436, LOC104799465, LOC104799477, LOC104799479, LOC104799484, LOC104799487, LOC104799527, LOC104799576, LOC104799640, LOC104799657, LOC104799664, LOC104799670, LOC104799691, LOC104799697, LOC104799706, LOC104799731, LOC104799741, LOC104799770,
LOC104799777, LOC104799782, LOC104799787, LOC104799810, LOC104799827, LOC104799837, LOC104799840, LOC104799847, LOC104799852, LOC104799853, LOC104799872, LOC104799891, LOC104799892, LOC104799934, LOC104799941, LOC104799942, LOC104799996, LOC104800008, LOC104800012, LOC104800024, LOC104800033, LOC104800055, LOC104800060, LOC104800065, LOC104800081,
LOC104800092, LOC104800108, LOC104800117, LOC104800133, LOC104800167, LOC104800192, LOC104800193, LOC104800213, LOC104800230, LOC104800240, LOC104800249, LOC104800270, LOC104800293, LOC104800302, LOC104800324, LOC104800359, LOC104800368, LOC104800388, LOC104800401, LOC104800415, LOC104800421, LOC104800424, LOC104800451, LOC104800494, LOC104800507,
LOC104800509, LOC104800510, LOC104800512, LOC104800525, LOC104800526, LOC104800553, LOC104800557, LOC104800611, LOC104800623, LOC104800625, LOC104800639, LOC104800645, LOC104800711, LOC104800713, LOC104800736, LOC104800737, LOC104800771, LOC104800793, LOC104800818, LOC104800821, LOC104800869, LOC104800877, LOC104800879, LOC104800909, LOC104800939,
LOC104800940, LOC104800945, LOC104800957, LOC104800960, LOC104800996, LOC104801027, LOC104801060, LOC104801061, LOC104801062, LOC104801072, LOC104801076, LOC104801083, LOC104801085, LOC104801100, LOC104801101, LOC104801105, LOC104801136, LOC104801154, LOC104801156, LOC104801161, LOC104801167, LOC104801213, LOC104801231, LOC104801245, LOC104801309,
LOC104801321, LOC104801379, LOC104801382, LOC104801388, LOC104801440, LOC104801449, LOC104801450, LOC104801458, LOC104801481, LOC104801504, LOC104801507, LOC104801509, LOC104801525, LOC104801533, LOC104801534, LOC104801537, LOC104801569, LOC104801576, LOC104801589, LOC104801605, LOC104801606, LOC104801623, LOC104801647, LOC104801673, LOC104801674,
LOC104801700, LOC104801709, LOC104801801, LOC104801824, LOC104801853, LOC104801863, LOC104801878, LOC104801888, LOC104801947, LOC104801952, LOC104801999, LOC104802017, LOC104802035, LOC104802037, LOC104802052, LOC104802067, LOC104802085, LOC104802107, LOC104802109, LOC104802120, LOC104802130, LOC104802155, LOC104802174, LOC104802180, LOC104802203,
LOC104802233, LOC104802276, LOC104802338, LOC104802347, LOC104802359, LOC104802364, LOC104802469, LOC104802534, LOC104802544, LOC104802562, LOC104802567, LOC104802577, LOC104802597, LOC104802606, LOC104802664, LOC104802674, LOC104802685, LOC104802686, LOC104802692, LOC104802695, LOC104802712, LOC104802859, LOC104802867, LOC104802888, LOC104802891,
LOC104802901, LOC104802953, LOC104802966, LOC104802970, LOC104802972, LOC104802994, LOC104802995, LOC104803002, LOC104803013, LOC104803014, LOC104803031, LOC104803041, LOC104803050, LOC104803061, LOC104803068, LOC104803081, LOC104803085, LOC104803129, LOC104803192, LOC104803216, LOC104803230, LOC104803259, LOC104803269, LOC104803275, LOC104803280,
LOC104803288, LOC104803294, LOC104803329, LOC104803330, LOC104803368, LOC104803377, LOC104803386, LOC104803387, LOC104803392, LOC104803406, LOC104803407, LOC104803413, LOC104803435, LOC104803465, LOC104803466, LOC104803504, LOC104803506, LOC104803553, LOC104803555, LOC104803556, LOC104803561, LOC104803570, LOC104803586, LOC104803592, LOC104803608,
LOC104803620, LOC104803675, LOC104803695, LOC104803709, LOC104803737, LOC104803757, LOC104803762, LOC104803764, LOC104803774, LOC104803776, LOC104803793, LOC104803798, LOC104803819, LOC104803831, LOC104803835, LOC104803847, LOC104803861, LOC104803863, LOC104803864, LOC104803866, LOC104803890, LOC104803901, LOC104803965, LOC104804097, LOC104804129,
LOC104804180, LOC104804210, LOC104804305, LOC104804323, LOC104804355, LOC104804357, LOC104804362, LOC104804380, LOC104804409, LOC104804435, LOC104804453, LOC104804455, LOC104804477, LOC104804511, LOC104804517, LOC104804519, LOC104804543, LOC104804556, LOC104804611, LOC104804627, LOC104804658, LOC104804660, LOC104804713, LOC104804741, LOC104804784,
LOC104804786, LOC104804787, LOC104804798, LOC104804821, LOC104804835, LOC104804849, LOC104804858, LOC104804859, LOC104804861, LOC104804864, LOC104804875, LOC104804879, LOC104804883, LOC104804889, LOC104804956, LOC104804989, LOC104805005, LOC104805025, LOC104805063, LOC104805082, LOC104805083, LOC104805106, LOC104805126, LOC104805134, LOC104805135,
LOC104805140, LOC104805158, LOC104805159, LOC104805188, LOC104805201, LOC104805220, LOC104805236, LOC104805266, LOC104805270, LOC104805280, LOC104805286, LOC104805287, LOC104805324, LOC104805347, LOC104805468, LOC104805469, LOC104805470, LOC104805482, LOC104805500, LOC104805516, LOC104805532, LOC104805557, LOC104805562, LOC104805581, LOC104805593,
LOC104805642, LOC104805645, LOC104805649, LOC104805650, LOC104805651, LOC104805653, LOC104805654, LOC104805700, LOC104805726, LOC104805768, LOC104805770, LOC104805771, LOC104805799, LOC104805867, LOC104805873, LOC104805903, LOC104805940, LOC104805943, LOC104805944, LOC104805946, LOC104805955, LOC104805969, LOC104805974, LOC104805980, LOC104805994,
LOC104805999, LOC104806002, LOC104806008, LOC104806013, LOC104806014, LOC104806068, LOC104806100, LOC104806102, LOC104806141, LOC104806178, LOC104806210, LOC104806222, LOC104806225, LOC104806267, LOC104806272, LOC104806275, LOC104806315, LOC104806342, LOC104806344, LOC104806347, LOC104806368, LOC104806393, LOC104806394, LOC104806402, LOC104806405,
LOC104806417, LOC104806429, LOC104806430, LOC104806431, LOC104806435, LOC104806451, LOC104806490, LOC104806498, LOC104806510, LOC104806642, LOC104806646, LOC104806694, LOC104806716, LOC104806738, LOC104806748, LOC104806749, LOC104806772, LOC104806799, LOC104806815, LOC104806819, LOC104806824, LOC104806880, LOC104806890, LOC104806901, LOC104806916,
LOC104806948, LOC104806974, LOC104806975, LOC104806999, LOC104807037, LOC104807056, LOC104807080, LOC104807102, LOC104807151, LOC104807157, LOC104807175, LOC104807245, LOC104807260, LOC104807269, LOC104807275, LOC104807283, LOC104807287, LOC104807290, LOC104807300, LOC104807312, LOC104807322, LOC104807333, LOC104807337, LOC104807349, LOC104807357,
LOC104807358, LOC104807361, LOC104807381, LOC104807394, LOC104807399, LOC104807437, LOC104807494, LOC104807495, LOC104807510, LOC104807512, LOC104807547, LOC104807553, LOC104807587, LOC104807590, LOC104807591, LOC104807612, LOC104807641, LOC104807646, LOC104807665, LOC104807674, LOC104807676, LOC104807681, LOC104807700, LOC104807704, LOC104807740,
LOC104807747, LOC104807768, LOC104807777, LOC104807791, LOC104807793, LOC104807835, LOC104807837, LOC104807872, LOC104807941, LOC104807942, LOC104807951, LOC104807971, LOC104807972, LOC104807985, LOC104807988, LOC104807993, LOC104808002, LOC104808029, LOC104808049, LOC104808074, LOC104808081, LOC104808099, LOC104808116, LOC104808124, LOC104808168,
LOC104808174, LOC104808203, LOC104808215, LOC104808232, LOC104808241, LOC104808247, LOC104808282, LOC104808285, LOC104808310, LOC104808314, LOC104808317, LOC104808359, LOC104808420, LOC104808433, LOC104808439, LOC104808443, LOC104808461, LOC104808465, LOC104808496, LOC104808530, LOC104808542, LOC104808545, LOC104808560, LOC104808561, LOC104808563,
LOC104808565, LOC104808620, LOC104808642, LOC104808643, LOC104808660, LOC104808675, LOC104808676, LOC104808680, LOC104808683, LOC104808686, LOC104808752, LOC104808768, LOC104808803, LOC104808835, LOC104808849, LOC104808864, LOC104808866, LOC104808868, LOC104808899, LOC104808911, LOC104808925, LOC104808952, LOC104808958, LOC104808972, LOC104808980,
LOC104808982, LOC104808999, LOC104809048, LOC104809049, LOC104809076, LOC104809086, LOC104809117, LOC104809123, LOC104809129, LOC104809139, LOC104809156, LOC104809242, LOC104809282, LOC104809321, LOC104809322, LOC104809326, LOC104809332, LOC104809348, LOC104809417, LOC104809429, LOC104809430, LOC104809434, LOC104809439, LOC104809442, LOC104809453,
LOC104809486, LOC104809495, LOC104809499, LOC104809569, LOC104809576, LOC104809612, LOC104809621, LOC104809622, LOC104809664, LOC104809669, LOC104809683, LOC104809688, LOC104809691, LOC104809696, LOC104809736, LOC104809742, LOC104809779, LOC104809784, LOC104809797, LOC104809850, LOC104809856, LOC104809857, LOC104809858, LOC104809861, LOC104809899,
LOC104809912, LOC104809930, LOC104809940, LOC104809944, LOC104809949, LOC104809994, LOC104810039, LOC104810055, LOC104810107, LOC104810113, LOC104810135, LOC104810148, LOC104810149, LOC104810174, LOC104810189, LOC104810197, LOC104810199, LOC104810234, LOC104810245, LOC104810297, LOC104810298, LOC104810303, LOC104810322, LOC104810324, LOC104810330,
LOC104810394, LOC104810396, LOC104810439, LOC104810461, LOC104810495, LOC104810514, LOC104810557, LOC104810570, LOC104810588, LOC104810589, LOC104810603, LOC104810608, LOC104810619, LOC104810639, LOC104810665, LOC104810670, LOC104810676, LOC104810695, LOC104810698, LOC104810723, LOC104810732, LOC104810738, LOC104810786, LOC104810795, LOC104810814,
LOC104810828, LOC104810859, LOC104810884, LOC104810889, LOC104810894, LOC104810921, LOC104810951, LOC104810957, LOC104810984, LOC104811013, LOC104811027, LOC104811045, LOC104811047, LOC104811069, LOC104811079, LOC104811087, LOC104811134, LOC104811178, LOC104811181, LOC104811194, LOC104811203, LOC104811214, LOC104811241, LOC104811249, LOC104811262,
LOC104811267, LOC104811309, LOC104811322, LOC104811337, LOC104811383, LOC104811393, LOC104811403, LOC104811405, LOC104811431, LOC104811447, LOC104811449, LOC104811450, LOC104811454, LOC104811459, LOC104811464, LOC104811479, LOC104811481, LOC104811499, LOC104811501, LOC104811509, LOC104811512, LOC104811516, LOC104811517, LOC104811530, LOC104811554,
LOC104811557, LOC104811568, LOC104811570, LOC104811613, LOC104811624, LOC104811628, LOC104811633, LOC104811648, LOC104811678, LOC104811679, LOC104811683, LOC104811691, LOC104811694, LOC104811783, LOC104811797, LOC104811875, LOC104811887, LOC104811895, LOC104811908, LOC104811914, LOC104811915, LOC104811920, LOC104811954, LOC104811985, LOC104811999,
LOC104812021, LOC104812030, LOC104812070, LOC104812077, LOC104812128, LOC104812132, LOC104812146, LOC104812168, LOC104812186, LOC104812269, LOC104812300, LOC104812311, LOC104812342, LOC104812358, LOC104812386, LOC104812396, LOC104812422, LOC104812427, LOC104812448, LOC104812471, LOC104812472, LOC104812497, LOC104812499, LOC104812516, LOC104812520,
LOC104812551, LOC104812574, LOC104812580, LOC104812599, LOC104812601, LOC104812616, LOC104812626, LOC104812629, LOC104812644, LOC104812686, LOC104812709, LOC104812722, LOC104812723, LOC104812755, LOC104812798, LOC104812813, LOC104812824, LOC104812859, LOC104812911, LOC104812918, LOC104812964, LOC104812967, LOC104812979, LOC104812993, LOC104813000,
LOC104813089, LOC104813144, LOC104813195, LOC104813224, LOC104813232, LOC104813262, LOC104813274, LOC104813275, LOC104813277, LOC104813278, LOC104813285, LOC104813296, LOC104813311, LOC104813317, LOC104813336, LOC104813340, LOC104813352, LOC104813361, LOC104813376, LOC104813377, LOC104813386, LOC104813400, LOC104813415, LOC104813416, LOC104813431,
LOC104813433, LOC104813434, LOC104813448, LOC104813459, LOC104813477, LOC104813488, LOC104813508, LOC104813527, LOC104813583, LOC104813597, LOC104813628, LOC104813670, LOC104813674, LOC104813681, LOC104813764, LOC104813778, LOC104813780, LOC104813795, LOC104813814, LOC104813821, LOC104813852, LOC104813866, LOC104813881, LOC104813886, LOC104813904,
LOC104813909, LOC104813918, LOC104813928, LOC104813965, LOC104813996, LOC104814002, LOC104814021, LOC104814048, LOC104814065, LOC104814067, LOC104814076, LOC104814081, LOC104814113, LOC104814176, LOC104814197, LOC104814210, LOC104814232, LOC104814233, LOC104814269, LOC104814303, LOC104814333, LOC104814335, LOC104814337, LOC104814345, LOC104814350,
LOC104814375, LOC104814385, LOC104814386, LOC104814398, LOC104814417, LOC104814425, LOC104814431, LOC104814455, LOC104814456, LOC104814479, LOC104814485, LOC104814488, LOC104814524, LOC104814534, LOC104814542, LOC104814563, LOC104814572, LOC104814573, LOC104814574, LOC104814582, LOC104814595, LOC104814608, LOC104814615, LOC104814631, LOC104814645,
LOC104814655, LOC104814658, LOC104814691, LOC104814717, LOC104814729, LOC104814747, LOC104814805, LOC104814808, LOC104814812, LOC104814838, LOC104814844, LOC104814901, LOC104814910, LOC104814914, LOC104814916, LOC104814927, LOC104814932, LOC104814976, LOC104814981, LOC104814993, LOC104815020, LOC104815024, LOC104815046, LOC104815059, LOC104815086,
LOC104815093, LOC104815111, LOC104815125, LOC104815163, LOC104815183, LOC104815187, LOC104815189, LOC104815196, LOC104815204, LOC104815280, LOC104815282, LOC104815292, LOC104815295, LOC104815364, LOC104815365, LOC104815411, LOC104815435, LOC104815469, LOC104815471, LOC104815510, LOC104815512, LOC104815520, LOC104815521, LOC104815548, LOC104815549,
LOC104815555, LOC104815571, LOC104815572, LOC104815620, LOC104815651, LOC104815659, LOC104815672, LOC104815674, LOC104815696, LOC104815749, LOC104815758, LOC104815794, LOC104815799, LOC104815816, LOC104815840, LOC104815868, LOC104815877, LOC104815902, LOC104815916, LOC104815917, LOC104815919, LOC104815938, LOC104815952, LOC104815972, LOC104815979,
LOC104815987, LOC104815993, LOC104816018, LOC104816040, LOC104816062, LOC104816064, LOC104816073, LOC104816094, LOC104816098, LOC104816105, LOC104816124, LOC104816161, LOC104816178, LOC104816187, LOC104816213, LOC104816218, LOC104816231, LOC104816249, LOC104816259, LOC104816263, LOC104816314, LOC104816342, LOC104816355, LOC104816356, LOC104816359,
LOC104816373, LOC104816385, LOC104816386, LOC104816387, LOC104816395, LOC104816441, LOC104816463, LOC104816480, LOC104816501, LOC104816502, LOC104816504, LOC104816510, LOC104816541, LOC104816553, LOC104816559, LOC104816565, LOC104816576, LOC104816607, LOC104816608, LOC104816621, LOC104816622, LOC104816629, LOC104816645, LOC104816646, LOC104816648,
LOC104816726, LOC104816739, LOC104816740, LOC104816824, LOC104816833, LOC104816861, LOC104816887, LOC104816891, LOC104816930, LOC104816945, LOC104816946, LOC104816964, LOC104816965, LOC104816993, LOC104817007, LOC104817041, LOC104817064, LOC104817066, LOC104817067, LOC104817079, LOC104817147, LOC104817169, LOC104817213, LOC104817265, LOC104817272,
LOC104817276, LOC104817314, LOC104817315, LOC104817324, LOC104817352, LOC104817358, LOC104817420, LOC104817428, LOC104817444, LOC104817475, LOC104817484, LOC104817487, LOC104817540, LOC104817564, LOC104817572, LOC104817574, LOC104817596, LOC104817618, LOC104817626, LOC104817640, LOC104817649, LOC104817651, LOC104817652, LOC104817664, LOC104817665,
LOC104817671, LOC104817678, LOC104817723, LOC104817749, LOC104817762, LOC104817773, LOC104817787, LOC104817801, LOC104817843, LOC104817844, LOC104817869, LOC104817889, LOC104817904, LOC104817923, LOC104817965, LOC104817973, LOC104817982, LOC104817999, LOC104818030, LOC104818032, LOC104818062, LOC104818065, LOC104818068, LOC104818086, LOC104818129,
LOC104818140, LOC104818202, LOC104818216, LOC104818220, LOC104818233, LOC104818241, LOC104818253, LOC104818316, LOC104818319, LOC104818323, LOC104818355, LOC104818370, LOC104818378, LOC104818436, LOC104818437, LOC104818439, LOC104818491, LOC104818510, LOC104818524, LOC104818525, LOC104818528, LOC104818529, LOC104818579, LOC104818581, LOC104818597,
LOC104818629, LOC104818635, LOC104818678, LOC104818690, LOC104818716, LOC104818718, LOC104818724, LOC104818726, LOC104818766, LOC104818821, LOC104818838, LOC104818851, LOC104818852, LOC104818860, LOC104818897, LOC104818917, LOC104818926, LOC104818967, LOC104818997, LOC104819033, LOC104819043, LOC104819048, LOC104819064, LOC104819067, LOC104819086,
LOC104819098, LOC104819120, LOC104819123, LOC104819180, LOC104819237, LOC104819239, LOC104819250, LOC104819271, LOC104819276, LOC104819308, LOC104819326, LOC104819352, LOC104819356, LOC104819361, LOC104819362, LOC104819377, LOC104819390, LOC104819410, LOC104819427, LOC104819428, LOC104819472, LOC104819473, LOC104819481, LOC104819499, LOC104819500,
LOC104819505, LOC104819560, LOC104819597, LOC104819598, LOC104819631, LOC104819636, LOC104819704, LOC104819747, LOC104819759, LOC104819764, LOC104819769, LOC104819787, LOC104819837, LOC104819865, LOC104819870, LOC104819879, LOC104819889, LOC104819974, LOC104820006, LOC104820009, LOC104820026, LOC104820070, LOC104820083, LOC104820092, LOC104820105,
LOC104820107, LOC104820129, LOC104820142, LOC104820155, LOC104820161, LOC104820165, LOC104820169, LOC104820173, LOC104820174, LOC104820176, LOC104820178, LOC104820180, LOC104820183, LOC104820206, LOC104820211, LOC104820237, LOC104820242, LOC104820265, LOC104820266, LOC104820269, LOC104820270, LOC104820276, LOC104820344, LOC104820356, LOC104820361,
LOC104820375, LOC104820402, LOC104820412, LOC104820427, LOC104820431, LOC104820442, LOC104820451, LOC104820466, LOC104820538, LOC104820562, LOC104820564, LOC104820568, LOC104820602, LOC104820615, LOC104820618, LOC104820620, LOC104820629, LOC104820657, LOC104820717, LOC104820749, LOC104820766, LOC104820775, LOC104820787, LOC104820802, LOC104820805,
LOC104820823, LOC104820824, LOC104820849, LOC104820850, LOC104820852, LOC104820854, LOC104820893, LOC104820926, LOC104820929, LOC104820931, LOC104820945, LOC104820980, LOC104820998, LOC104820999, LOC104821006, LOC104821015, LOC104821019, LOC104821028, LOC104821041, LOC104821043, LOC104821046, LOC104821090, LOC104821134, LOC104821156, LOC104821162,
LOC104821184, LOC104821187, LOC104821232, LOC104821238, LOC104821275, LOC104821279, LOC104821316, LOC104821322, LOC104821370, LOC104821378, LOC104821383, LOC104821397, LOC104821435, LOC104821438, LOC104821469, LOC104821506, LOC104821511, LOC104821533, LOC104821546, LOC104821570, LOC104821584, LOC104821599, LOC104821601, LOC104821701, LOC104821723,
LOC104821751, LOC104821756, LOC104821813, LOC104821858, LOC104821898, LOC104821917, LOC104821938, LOC104821950, LOC104821955, LOC104821991, LOC104822015, LOC104822021, LOC104822025, LOC104822027, LOC104822089, LOC104822096, LOC104822121, LOC104822124, LOC104822127, LOC104822131, LOC104822132, LOC104822153, LOC104822164, LOC104822181, LOC104822191,
LOC104822234, LOC104822238, LOC104822247, LOC104822298, LOC104822359, LOC104822364, LOC104822393, LOC104822418, LOC104822419, LOC104822450, LOC104822494, LOC104822514, LOC104822517, LOC104822519, LOC104822616, LOC104822674, LOC104822689, LOC104822690, LOC104822757, LOC104822762, LOC104822784, LOC104822787, LOC104822804, LOC104822809, LOC104822824,
LOC104822836, LOC104822870, LOC104822879, LOC104822884, LOC104822920, LOC104822922, LOC104822942, LOC104822973, LOC104822984, LOC104822986, LOC104822999, LOC104823002, LOC104823005, LOC104823010, LOC104823011, LOC104823022, LOC104823026, LOC104823041, LOC104823042, LOC104823056, LOC104823061, LOC104823069, LOC104823110, LOC104823111, LOC104823157,
LOC104823162, LOC104823176, LOC104823214, LOC104823229, LOC104823239, LOC104823250, LOC104823276, LOC104823283, LOC104823309, LOC104823324, LOC104823340, LOC104823354, LOC104823364, LOC104823415, LOC104823451, LOC104823473, LOC104823496, LOC104823501, LOC104823539, LOC104823542, LOC104823576, LOC104823582, LOC104823610, LOC104823621, LOC104823622,
LOC104823649, LOC104823659, LOC104823661, LOC104823685, LOC104823700, LOC104823707, LOC104823716, LOC104823736, LOC104823737, LOC104823755, LOC104823807, LOC104823828, LOC104823845, LOC104823863, LOC104823873, LOC104823895, LOC104823905, LOC104823908, LOC104823952, LOC104823954, LOC104824005, LOC104824008, LOC104824060, LOC104824088, LOC104824123,
LOC104824130, LOC104824159, LOC104824164, LOC104824165, LOC104824222, LOC104824243, LOC104824259, LOC104824285, LOC104824295, LOC104824314, LOC104824329, LOC104824362, LOC104824374, LOC104824410, LOC104824418, LOC104824448, LOC104824456, LOC104824470, LOC104824471, LOC104824473, LOC104824487, LOC104824514, LOC104824520, LOC104824553, LOC104824572,
LOC104824575, LOC104824605, LOC104824608, LOC104824641, LOC104824664, LOC104824732, LOC104824748, LOC104824759, LOC104824761, LOC104824777, LOC104824779, LOC104824784, LOC104824808, LOC104824813, LOC104824817, LOC104824825, LOC104824857, LOC104824874, LOC104824886, LOC104824891, LOC104824931, LOC104824943, LOC104824945, LOC104824968, LOC104825003,
LOC104825010, LOC104825043, LOC104825056, LOC104825094, LOC104825095, LOC104825098, LOC104825129, LOC104825130, LOC104825141, LOC104825147, LOC104825175, LOC104825186, LOC104825196, LOC104825219, LOC104825236, LOC104825248, LOC104825266, LOC104825280, LOC104825320, LOC104825333, LOC104825338, LOC104825413, LOC104825420, LOC104825460, LOC104825509,
LOC104825531, LOC104825537, LOC104825538, LOC104825546, LOC104825567, LOC104825580, LOC104825588, LOC104825600, LOC104825648, LOC104825667, LOC104825674, LOC104825722, LOC104825727, LOC104825734, LOC104825780, LOC104825783, LOC104825820, LOC104825847, LOC104825855, LOC104825868, LOC104825882, LOC104825912, LOC104825918, LOC104825919, LOC104825927,
LOC104825957, LOC104825961, LOC104825967, LOC104826005, LOC104826023, LOC104826025, LOC104826042, LOC104826077, LOC104826110, LOC104826119, LOC104826120, LOC104826121, LOC104826137, LOC104826138, LOC104826149, LOC104826152, LOC104826192, LOC104826200, LOC104826209, LOC104826237, LOC104826248, LOC104826269, LOC104826276, LOC104826288, LOC104826313,
LOC104826328, LOC104826336, LOC104826359, LOC104826390, LOC104826404, LOC104826430, LOC104826454, LOC104826470, LOC104826473, LOC104826489, LOC104826502, LOC104826530, LOC104826542, LOC104826560, LOC104826575, LOC104826592, LOC104826593, LOC104826604, LOC104826621, LOC104826654, LOC104826660, LOC104826663, LOC104826726, LOC104826727, LOC104826728,
LOC104826781, LOC104826795, LOC104826834, LOC104826835, LOC104826843, LOC104826857, LOC104826871, LOC104826889, LOC104826951, LOC104826959, LOC104826968, LOC104827002, LOC104827004, LOC104827031, LOC104827037, LOC104827041, LOC104827087, LOC104827105, LOC104827108, LOC104827121, LOC104827129, LOC104827130, LOC104827150, LOC104827203, LOC104827204,
LOC104827241, LOC104827242, LOC104827251, LOC104827258, LOC104827282, LOC104827299, LOC104827314, LOC104827335, LOC104827390, LOC104827399, LOC104827402, LOC104827405, LOC104827426, LOC104827466, LOC104827474, LOC104827512, LOC104827513, LOC104827515, LOC104827538, LOC104827541, LOC104827587, LOC104827592, LOC104827604, LOC104827629, LOC104827653,
LOC104827660, LOC104827670, LOC104827676, LOC104827680, LOC104827686, LOC104827687, LOC104827689, LOC104827700, LOC104827705, LOC104827744, TRNAE-CUC, TRNAE-UUC, TRNAF-GAA, TRNAH-GUG, TRNAK-CUU, TRNAK-UUU, TRNAP-AGG, TRNAQ-CUG, TRNAR-UCU, TRNAS-GCU, TRNAV-CAC, TRNAW-CCA
